L-kynurenine degradation in Gelidibacter algens

Class: Amino-acid degradation. Proteins placed by automatic annotation (unreviewed entries).

Sub-pathway: L-alanine and anthranilate from L-kynurenine
Step 1 of 1: kynureninase (EC 3.7.1.3). Genes: kynU (LX77_02637, A0A1A7R0V9)
  3-hydroxy-L-kynurenine + H2O = 3-hydroxyanthranilate + L-alanine + H(+) [RHEA:25143]
  L-kynurenine + H2O = anthranilate + L-alanine + H(+) [RHEA:16813]
